Organism: Calamus simplicifolius
Source: MapMan bin assignment (PLAZA 5.0)

Genes assigned to this bin (2):
- CALSI_Maker00003574
- CALSI_Maker00041348

MapMan bin: RNA processing > pre-mRNA splicing > U2-type-intron-specific major spliceosome > U5 small nuclear ribonucleoprotein particle (snRNP) > protein factor (snRNP40/U5-40kDa)
Identifier: 16.2.1.4.3
Parent bin: RNA processing > pre-mRNA splicing > U2-type-intron-specific major spliceosome > U5 small nuclear ribonucleoprotein particle (snRNP)
